UMP biosynthesis via de novo pathway in Rheinheimera tangshanensis

Class: Pyrimidine metabolism. Proteins placed by automatic annotation (unreviewed entries).

Sub-pathway: (S)-dihydroorotate from bicarbonate
Step 1 of 3: carbamoyl-phosphate synthase (glutamine-hydrolyzing) (EC 6.3.5.5); glutaminase (EC 3.5.1.2). Genes: carA (FU839_16180, A0A5C8LTR5)
  hydrogencarbonate + L-glutamine + 2 ATP + H2O = carbamoyl phosphate + L-glutamate + 2 ADP + phosphate + 2 H(+) [RHEA:18633]
  L-glutamine + H2O = L-glutamate + NH4(+) [RHEA:15889]
Step 1 of 3: carbamoyl-phosphate synthase (glutamine-hydrolyzing) (EC 6.3.5.5); carbamoyl-phosphate synthase (ammonia) (EC 6.3.4.16). Genes: carB (FU839_16175, A0A5C8LU58)
  hydrogencarbonate + L-glutamine + 2 ATP + H2O = carbamoyl phosphate + L-glutamate + 2 ADP + phosphate + 2 H(+) [RHEA:18633]
  hydrogencarbonate + NH4(+) + 2 ATP = carbamoyl phosphate + 2 ADP + phosphate + 2 H(+) [RHEA:18029]
Step 2 of 3: aspartate carbamoyltransferase (EC 2.1.3.2). Genes: FU839_01555 (A0A5C8M0G2)
  carbamoyl phosphate + L-aspartate = N-carbamoyl-L-aspartate + phosphate + H(+) [RHEA:20013]
Step 3 of 3: dihydroorotase (EC 3.5.2.3). Genes: pyrC (FU839_05555, A0A5C8M1F7)
  (S)-dihydroorotate + H2O = N-carbamoyl-L-aspartate + H(+) [RHEA:24296]

Sub-pathway: orotate from (S)-dihydroorotate (quinone route)
Step 1 of 1: dihydroorotate dehydrogenase (quinone) (EC 1.3.5.2). Genes: pyrD (FU839_09975, A0A5C8LXD9)
  (S)-dihydroorotate + a quinone = orotate + a quinol [RHEA:30187]

Sub-pathway: UMP from orotate
Step 1 of 2: orotate phosphoribosyltransferase (EC 2.4.2.10). Genes: pyrE (FU839_03150, A0A5C8M492)
  orotidine 5'-phosphate + diphosphate = orotate + 5-phospho-alpha-D-ribose 1-diphosphate [RHEA:10380]
Step 2 of 2: orotidine-5'-phosphate decarboxylase (EC 4.1.1.23). Genes: pyrF (FU839_17820, A0A5C8LNG2)
  orotidine 5'-phosphate + H(+) = UMP + CO2 [RHEA:11596]
